Urate degradation in Loxia curvirostra

Class: Purine metabolism. Proteins placed by automatic annotation (unreviewed entries).

Sub-pathway: (S)-allantoin from urate
Step 1 of 3: factor independent urate hydroxylase (EC 1.7.3.3). Genes: Uox (LOXCUR_R03600, A0A7K7IPX0)
  urate + O2 + H2O = 5-hydroxyisourate + H2O2 [RHEA:21368]
